A KEGG organism pathway
Organism: Algicella marina (Prokaryotes > Bacteria > Alphaproteobacteria > Algicella)
Projected from a reference pathway through KEGG orthologs, so not all of it need apply to this organism.

Reactions
- Daidzin => Daidzein. Daidzin + H2O <=> Daidzein + beta-D-Glucose (R13051, EC 3.2.1.21). Catalysed by beta-glucosidase: GO499_16030.
- Genistin => Genistein. Genistin + H2O <=> Genistein + beta-D-Glucose (R13052, EC 3.2.1.21). Catalysed by beta-glucosidase: GO499_16030.
- Isoquercitrin => Quercetin. Isoquercitrin + H2O <=> Quercetin + beta-D-Glucose (R13065, EC 3.2.1.21). Catalysed by beta-glucosidase: GO499_16030.
- Naringenin 7-O-beta-D-glucoside => Naringenin. Naringenin 7-O-beta-D-glucoside + H2O <=> Naringenin + beta-D-Glucose (R13081, EC 3.2.1.21). Catalysed by beta-glucosidase: GO499_16030.

The pathway described above: Degradation of flavonoids - Algicella marina
KEGG pathway amaq00946
Class: Metabolism > Biosynthesis of other secondary metabolites

Flavonoids are polyphenolic compounds with the C6-C3-C6 skeleton structure. Natural flavonoids, including their O-glycoside and C-glycoside forms, are synthesized as plant secondary metabolites and thus ubiquitously found in foods of plant origin. Because of the potential health benefits of dietary flavonoids, there has been much interest in characterizing the involvement of gut microbiome and identifying key metabolites and their interactions. For example, equol metabolized from soy products is known to have estrogenic activity.
